CDP-diacylglycerol biosynthesis in Prunus persica

Class: Phospholipid metabolism. Proteins placed by automatic annotation (unreviewed entries).

Sub-pathway: CDP-diacylglycerol from sn-glycerol 3-phosphate
Step 1 of 3: glycerol-3-phosphate 1-O-acyltransferase (EC 2.3.1.15). Genes: PRUPE_5G027200 (M5WM27)
  sn-glycerol 3-phosphate + an acyl-CoA = a 1-acyl-sn-glycero-3-phosphate + CoA [RHEA:15325]
Step 2 of 3: 1-acylglycerol-3-phosphate O-acyltransferase (EC 2.3.1.51). Genes: PRUPE_8G103400 (M5VM57), PRUPE_7G067600 (M5W276), PRUPE_4G245800 (M5X4U5), PRUPE_1G383800 (M5Y9D3), PRUPE_4G245900 (A0A251PQE1)
  a 1-acyl-sn-glycero-3-phosphate + an acyl-CoA = a 1,2-diacyl-sn-glycero-3-phosphate + CoA [RHEA:19709]
Step 3 of 3: phosphatidate cytidylyltransferase (EC 2.7.7.41). Genes: PRUPE_2G138300 (M5X1D4), PRUPE_4G011700 (A0A251PE36)
  a 1,2-diacyl-sn-glycero-3-phosphate + CTP + H(+) = a CDP-1,2-diacyl-sn-glycerol + diphosphate [RHEA:16229]

Not placed at a step:
Other members. Genes: PRUPE_7G025500 (M5VW67), PRUPE_4G118500 (M5X1S4)
